Vitamin B6 metabolism - Sphingobium chlorophenolicum
KEGG pathway sch00750
Organism: Sphingobium chlorophenolicum (Prokaryotes > Bacteria > Alphaproteobacteria > Sphingobium)
Derived from the reference map by orthology, which does not show that the pathway is active here.
Class: Metabolism > Metabolism of cofactors and vitamins

## Pyridoxal phosphate biosynthesis, erythrose-4P => pyridoxal-P (module M00124, partly present)
Step 1: D-Erythrose 4-phosphate <=> 4-Phospho-D-erythronate. Reaction R01825. No gene is listed for this step.
Step 2: 4-Phospho-D-erythronate <=> 2-Oxo-3-hydroxy-4-phosphobutanoate. Reaction R04210. No gene is listed for this step.
Step 3: 2-Oxo-3-hydroxy-4-phosphobutanoate <=> O-Phospho-4-hydroxy-L-threonine. O-Phospho-4-hydroxy-L-threonine + 2-Oxoglutarate <=> 2-Oxo-3-hydroxy-4-phosphobutanoate + L-Glutamate (R05085, EC 2.6.1.52). Catalysed by phosphoserine aminotransferase: Sphch_1967.
Step 4: O-Phospho-4-hydroxy-L-threonine => 2-Amino-3-oxo-4-phosphonooxybutyrate. O-Phospho-4-hydroxy-L-threonine + NAD+ <=> 2-Amino-3-oxo-4-phosphonooxybutyrate + NADH + H+ (R05681, EC 1.1.1.262). Catalysed by 4-hydroxythreonine-4-phosphate dehydrogenase: Sphch_1584.
Step 5: 2-Amino-3-oxo-4-phosphonooxybutyrate => 3-Amino-2-oxopropyl phosphate. 2-Amino-3-oxo-4-phosphonooxybutyrate <=> 3-Amino-2-oxopropyl phosphate + CO2 (R07406, EC 1.1.1.262). Catalysed by 4-hydroxythreonine-4-phosphate dehydrogenase: Sphch_1584.
Step 6: 3-Amino-2-oxopropyl phosphate => Pyridoxine phosphate. 3-Amino-2-oxopropyl phosphate + 1-Deoxy-D-xylulose 5-phosphate <=> Pyridoxine phosphate + Orthophosphate + 2 H2O (R05838, EC 2.6.99.2). Catalysed by pyridoxine 5-phosphate synthase: Sphch_2453.
Step 7: Pyridoxine phosphate => Pyridoxal phosphate. Pyridoxine phosphate + Oxygen <=> Hydrogen peroxide + Pyridoxal phosphate (R00278, EC 1.4.3.5). Catalysed by pyridoxamine 5'-phosphate oxidase: Sphch_1958.

## Further reactions
  O-Phospho-4-hydroxy-L-threonine => 4-Hydroxy-L-threonine. O-Phospho-4-hydroxy-L-threonine + H2O <=> 4-Hydroxy-L-threonine + Orthophosphate (R05086, EC 4.2.3.1). Catalysed by threonine synthase: Sphch_2463.
  Pyridoxine <=> Pyridoxal. Pyridoxine + Oxygen <=> Pyridoxal + Hydrogen peroxide (R01711, EC 1.4.3.5). Catalysed by pyridoxamine 5'-phosphate oxidase: Sphch_1958.
  Pyridoxamine phosphate => Pyridoxal phosphate. Pyridoxamine phosphate + H2O + Oxygen <=> Pyridoxal phosphate + Ammonia + Hydrogen peroxide (R00277, EC 1.4.3.5). Catalysed by pyridoxamine 5'-phosphate oxidase: Sphch_1958.
  Pyridoxamine <=> Pyridoxal. Pyridoxamine + H2O + Oxygen <=> Pyridoxal + Ammonia + Hydrogen peroxide (R01710, EC 1.4.3.5). Catalysed by pyridoxamine 5'-phosphate oxidase: Sphch_1958.
